MapMan bin: Coenzyme metabolism > tetrapyrrol biosynthesis > uroporphyrinogen III formation > porphobilinogen synthase
Species: Erigeron canadensis
Database: MapMan bin assignment (PLAZA 5.0)
Identifier: 7.12.2.1
Parent bin: Coenzyme metabolism > tetrapyrrol biosynthesis > uroporphyrinogen III formation

Genes assigned to this bin (1):
- ECA233G1142
